Starch and sucrose metabolism - Chloroherpeton thalassium
KEGG pathway cts00500
Organism: Chloroherpeton thalassium (Prokaryotes > Bacteria > Chlorobiota > Chloroherpeton)
Derived from the reference map by orthology, which does not show that the pathway is active here.
Class: Metabolism > Carbohydrate metabolism

## Reactions
ADP-glucose => Amylose. ADP-glucose + Amylose <=> ADP + Amylose (R02421, EC 2.4.1.21). Catalysed by starch synthase: Ctha_0882, Ctha_1672.
Starch => Maltodextrin. Starch + n H2O <=> (n+1) Maltodextrin (R11261, EC 3.2.1.68). Catalysed by isoamylase: Ctha_2659.
Starch => D-Glucose 1-phosphate. Starch + Orthophosphate <=> Amylose + D-Glucose 1-phosphate (R02111, EC 2.4.1.1). Catalysed by glycogen phosphorylase: Ctha_1309, Ctha_0191; 4-alpha-glucanotransferase: Ctha_0907.
D-Glucose => D-Glucose 6-phosphate. ATP + D-Glucose <=> ADP + D-Glucose 6-phosphate (R00299, EC 2.7.1.2). Catalysed by glucokinase: Ctha_0777.
D-Glucose 6-phosphate <=> D-Fructose 6-phosphate (R00771, EC 5.3.1.9). Catalysed by glucose-6-phosphate isomerase: Ctha_1613; glucose/mannose-6-phosphate isomerase: Ctha_2473.
Starch <=> Dextrin + Maltose (R02112, EC 3.2.1.1, 3.2.1.133). Catalysed by alpha-amylase: Ctha_2426; cyclomaltodextrinase / maltogenic alpha-amylase / neopullulanase: Ctha_0513.
Maltose => D-Glucose + Amylose. Amylose + n D-Glucose <=> n Maltose (R05196, EC 2.4.1.25). Catalysed by 4-alpha-glucanotransferase: Ctha_0907.
Cyclomaltodextrin => Maltodextrin. Cyclomaltodextrin + H2O <=> Maltodextrin (R03122, EC 3.2.1.54). Catalysed by cyclomaltodextrinase / maltogenic alpha-amylase / neopullulanase: Ctha_0513.
Maltodextrin => Maltose. Maltodextrin + H2O <=> Maltose (R11262, EC 3.2.1.1, 3.2.1.133). Catalysed by alpha-amylase: Ctha_2426; cyclomaltodextrinase / maltogenic alpha-amylase / neopullulanase: Ctha_0513.
D-Fructose => D-Fructose 6-phosphate. ATP + D-Fructose <=> ADP + D-Fructose 6-phosphate (R00760, EC 2.7.1.4). Catalysed by fructokinase: Ctha_1950.
